Organism: Rattus norvegicus (translated from human by orthology)
Modification: phosphorylation
Evidence: text mining, prediction, high-throughput screens or automatic expansion of pathway diagrams; not curated as such by hand; the effect may be indirect

Proteins and sites reported downstream:
1. Nfatc3: Ser212 [PhosphoNetworks]; Ser460 [PhosphoNetworks]

Upstream protein: Prkx